Pathway: Hematopoietic cell lineage - Delphinus delphis (saddleback dolphin)
KEGG pathway ddp04640
Organism: Delphinus delphis (saddleback dolphin) (Eukaryotes > Animals > Mammals > Artiodactyla)
Genes are placed on KEGG's reference pathway by orthology. The organism may not use every step.
Class: Organismal Systems > Immune system

[Genes]
- DNTT (132439343): (RefSeq) DNA nucleotidylexotransferase [K00977; EC 2.7.7.31]
- CD38 (132425516): (RefSeq) ADP-ribosyl cyclase/cyclic ADP-ribose hydrolase 1 [K01242; EC 3.2.2.6, 2.4.99.20]
- MME (132425091): (RefSeq) neprilysin isoform X1 [K01389; EC 3.4.24.11]
- TNF (132431776): tumor necrosis factor [K03156]
- CD55 (132413486): decay accelerating factor [K04006]
- CD59 (132429857): CD59 antigen [K04008]
- 132413407: complement component (3b/4b) receptor 1 [K04011]
- CR2 (132413422): complement receptor type 2 [K04012]
- IL1A (132435593): interleukin-1 alpha [K04383]
- IL1R1 (132435177): interleukin-1 receptor type 1 isoform X1 [K04386]
- IL1R2 (132435558): interleukin-1 receptor type 2 [K04387]
- CD14 (132423223): monocyte differentiation antigen CD14 [K04391]
- IL1B (132435596): interleukin-1 beta isoform X1 [K04519]
- IL3 (132422407): interleukin-3 [K04736]
- IL3RA (132418623): interleukin-3 receptor subunit alpha [K04737]
- IL6R (132437425): interleukin-6 receptor subunit alpha isoform X1 [K05055]
- IL11RA (132427447): interleukin-11 receptor subunit alpha isoform X1 [K05056]
- CSF3R (132419918): granulocyte colony-stimulating factor receptor isoform X1 [K05061]
- CSF2RA (132417848): granulocyte-macrophage colony-stimulating factor receptor subunit alpha [K05066]
- IL5RA (132431737): interleukin-5 receptor subunit alpha [K05067]
- IL2RA (132419872): interleukin-2 receptor subunit alpha [K05068]
- IL4R (132438095): interleukin-4 receptor subunit alpha isoform X1 [K05071]
- IL7R (132422282): interleukin-7 receptor subunit alpha isoform X1 [K05072]
- 132437647: interleukin 9 receptor [K05073]
- EPOR (132422786): erythropoietin receptor [K05079]
- CSF1R (132423154): macrophage colony-stimulating factor 1 receptor [K05090; EC 2.7.10.1]
- KIT (132425450): (RefSeq) mast/stem cell growth factor receptor Kit [K05091; EC 2.7.10.1]
- FLT3 (132413907): (RefSeq) receptor-type tyrosine-protein kinase FLT3 [K05092; EC 2.7.10.1]
- IL6 (132430623): interleukin-6 isoform X1 [K05405]
- IL11 (132416958): interleukin-11 [K05417]
- CSF3 (132414394): granulocyte colony-stimulating factor [K05423]
- CSF2 (132422104): granulocyte-macrophage colony-stimulating factor [K05427]
- IL5 (132422102): interleukin-5 [K05428]
- IL4 (132422101): interleukin-4 [K05430]
- IL7 (132413079): interleukin-7 isoform X1 [K05431]
- EPO (132438875): erythropoietin [K05437]
- CSF1 (132434991): macrophage colony-stimulating factor 1 isoform X1 [K05453]
- FLT3LG (132416487): fms-related tyrosine kinase 3 ligand [K05454]
- KITLG (132433932): KIT ligand [K05461]
- CD44 (132429868): CD44 antigen [K06256]
- GP5 (132424133): platelet glycoprotein V [K06260]
- GP1BA (132415308): platelet glycoprotein Ib alpha chain [K06261]
- GP1BB (132436095): platelet glycoprotein Ib beta chain [K06262]
- GP9 (132432555): platelet glycoprotein IX [K06263]
- 132423137: T-cell surface glycoprotein CD1 [K06448]
- CD2 (132422212): T-cell surface glycoprotein CD2 [K06449]
- CD3D (132428949): T-cell surface glycoprotein CD3 delta chain [K06450]
- CD3G (132428946): T-cell surface glycoprotein CD3 gamma chain [K06452]
- CD4 (132434398): T-cell surface glycoprotein CD4 [K06454]
- CD5 (132429228): T-cell surface glycoprotein CD5 [K06455]
- CD8A (132435607): T-cell surface glycoprotein CD8 alpha chain [K06458]
- CD8B (132435606): T-cell surface glycoprotein CD8 beta chain [K06459]
- CD9 (132433431): CD9 antigen [K06460]
- ITGAM (132438186): integrin alpha M [K06461]
- CD19 (132438819): B-lymphocyte antigen CD19 [K06465]
- CD22 (132416115): CD22 antigen [K06467]
- 132416403: myeloid cell surface antigen CD33-like [K06473]
- CD34 (132424326): CD34 antigen [K06474]
- ITGA2B (132414954): integrin alpha 2B [K06476]
- ITGA1 (132423589): integrin alpha 1 [K06480]
- ITGA2 (132423588): integrin alpha 2 [K06481]
- ITGA3 (132414851): integrin alpha 3 [K06482]
- ITGA4 (132428516): integrin alpha 4 [K06483]
- ITGA5 (132433746): integrin alpha 5 [K06484]
- ITGA6 (132428555): integrin alpha 6 [K06485]
- ITGB3 (132415347): integrin beta 3 [K06493]
- TFRC (132424784): transferrin receptor [K06503]
- GYPA (132425312): glycophorin A [K06575]
- 132421205: immunoglobulin heavy chain [K06856]
- ANPEP (132420727): (RefSeq) aminopeptidase N [K11140; EC 3.4.11.2]
